Asparagine biosynthesis III

Organism: Ostreococcus lucimarinus
Source: Plant Reactome R-OLU-1119354; GO: L-asparagine biosynthetic process (GO:0070981)

Inferred computationally, by protein orthology, from the curated rice pathway; names of forms and residue numbers follow that pathway's proteins.

Part of: Amino acid biosynthesis

Steps (the source gives no order):

Reaction 1: Formation of L-Asn catalyzed by asparagine synthase
Equation: L-Gln + L-Asp + ATP + H2O -> PPi + L-Glu + L-Asn + AMP
Location: cytosol
Catalyst: OSTLU_45116, asparagine synthase (glutamine-hydrolyzing) activity (EC 6.3.5.4)
Where:
  L-Gln = L-glutamine zwitterion
  L-Asp = L-aspartate(1-)
  L-Glu = L-glutamate(1-)
  L-Asn = L-asparagine zwitterion
Follows, from another pathway: Aspartate aminotransferase (in Aspartate biosynthesis I)

Reaction 2: Aspartate--ammonia ligase
Equation: L-Asp + NH3 + ATP -> PPi + L-Asn + AMP
Location: cytosol
Catalyst: OSTLU_45116, aspartate-ammonia ligase activity (EC 6.3.1.1)

Members (1): OSTLU_45116